Complex: Predicted complex FEZ2-HEATR5A-PPM1B-SNX27
Organism: Homo sapiens
Complex Portal accession: CPX-20400

Components:
PPM1B (Protein phosphatase 1B, UniProt O75688)
HEATR5A (HEAT repeat-containing protein 5A, UniProt Q86XA9)
SNX27 (Sorting nexin-27, UniProt Q96L92)
FEZ2 (Fasciculation and elongation protein zeta-2, UniProt Q9UHY8)

hu.MAP: huMAP3_09738.1
Evidence: machine learning method evidence used in automatic assertion (ECO:0008004)